Dimethylallyl diphosphate biosynthesis in Ophiocordyceps camponoti-rufipedis

Class: Isoprenoid biosynthesis. Proteins placed by automatic annotation (unreviewed entries).

Sub-pathway: dimethylallyl diphosphate from isopentenyl diphosphate
Step 1 of 1: isopentenyl-diphosphate Delta-isomerase (EC 5.3.3.2). Genes: CDD80_4775 (A0A2C5XH03), CDD80_65 (A0A2C5ZI65)
  isopentenyl diphosphate = dimethylallyl diphosphate [RHEA:23284]
